Organism: Blautia obeum A2-162. Proteins placed by automatic annotation (unreviewed entries).

Sub-pathway: D-alanine from L-alanine
Step 1 of 1: alanine racemase (EC 5.1.1.1). Genes: CK5_27970 (D4LTF4)
  L-alanine = D-alanine [RHEA:20249]

Pathway: D-alanine biosynthesis (amino-acid biosynthesis) in Blautia obeum A2-162.
